L-serine biosynthesis in Aliikangiella marina

Class: Amino-acid biosynthesis. Proteins placed by automatic annotation (unreviewed entries).

Sub-pathway: L-serine from 3-phospho-D-glycerate
Step 1 of 3: phosphoglycerate dehydrogenase (EC 1.1.1.95); 2-oxoglutarate reductase (EC 1.1.1.399). Genes: serA (FLL45_06320, A0A545TBK0)
  (2R)-3-phosphoglycerate + NAD(+) = 3-phosphooxypyruvate + NADH + H(+) [RHEA:12641]
  (R)-2-hydroxyglutarate + NAD(+) = 2-oxoglutarate + NADH + H(+) [RHEA:49612]
Step 2 of 3: phosphoserine transaminase (EC 2.6.1.52). Genes: serC (FLL45_02710, A0A545TI45)
  O-phospho-L-serine + 2-oxoglutarate = 3-phosphooxypyruvate + L-glutamate [RHEA:14329]
  4-(phosphooxy)-L-threonine + 2-oxoglutarate = (R)-3-hydroxy-2-oxo-4-phosphooxybutanoate + L-glutamate [RHEA:16573]
Step 3 of 3: phosphoserine phosphatase (EC 3.1.3.3). Genes: serB (FLL45_16405, A0A545T785)
  O-phospho-D-serine + H2O = D-serine + phosphate [RHEA:24873]
  O-phospho-L-serine + H2O = L-serine + phosphate [RHEA:21208]
